# Streptococcus didelphis LBVP101/21

Carbohydrate-active enzymes of this genome, by CAZy family (locus or protein name [GenBank protein]).
Taxonomy ID: 102886
Lineage: cellular organisms; Bacteria; Bacillati; Bacillota; Bacilli; Lactobacillales; Streptococcaceae; Streptococcus
Glycoside Hydrolases (GH) in 16 proteins; GlycosylTransferases (GT) in 14 proteins; Carbohydrate Esterases (CE) in 1 proteins; Carbohydrate-Binding Modules (CBM) in 3 proteins

GH3
  N1496_09455 (fragment) [WMB28112.1]
  N1496_09460 (fragment) [WMB28113.1]
  N1496_09450 [WMB28111.1]
GH13
  N1496_06095 (TreC) [WMB27682.1]
GH16
  N1496_08295 [WMB27981.1]
GH23
  N1496_10085 (fragment) [WMB28855.1]
  N1496_00995 [WMB28289.1]
GH35
  N1496_07055 [WMB27812.1]
GH73
  N1496_04195 [WMB28691.1]
  N1496_01355 [WMB28329.1]
  N1496_01360 [WMB28330.1]
GH77
  N1496_09730 (MalQ) [WMB28138.1]
GHnc
  N1496_05805 [WMB27639.1]
  N1496_09940 [WMB28157.1]
  N1496_00065 [WMB28168.1]
GT2
  N1496_03060 (fragment) [WMB28548.1]
  N1496_01640 [WMB28362.1]
  N1496_01600 [WMB28355.1]
  N1496_00300 (fragment) [WMB28201.1]
  N1496_00305 (fragment) [WMB28202.1]
  N1496_00325 [WMB28206.1]
GT4
  N1496_01625 [WMB28359.1]
  N1496_02540 [WMB28474.1]
GT28
  N1496_08995 [WMB28053.1]
GT35
  N1496_09735 (GlgP) [WMB28139.1]
GT51
  N1496_03560 (Pbp1A) [WMB28604.1]
GT119
  N1496_01940 [WMB28403.1]
GTnc
  N1496_00295 (fragment) [WMB28200.1]
  N1496_00290 [WMB28199.1]
CE9
  N1496_03730 (NagA) [WMB28626.1]
CBM41+CBM48+GH13
  N1496_01775 (PulA) [WMB28380.1]
CBM50+CBM50+CBM50+CBM50+CBM50+CBM50+CBM50
  N1496_07370 [WMB27862.1]